L-proline degradation into L-glutamate in Drosophila sechellia

Class: Amino-acid degradation. Proteins placed by automatic annotation (unreviewed entries).

Sub-pathway: L-glutamate from L-proline
Step 2 of 2: L-glutamate gamma-semialdehyde dehydrogenase (EC 1.2.1.88). Genes: Dsec\GM22106 (Dsec_GM22106, B4IAW9)
  L-glutamate 5-semialdehyde + NAD(+) + H2O = L-glutamate + NADH + 2 H(+) [RHEA:30235]
